One subsystem of 2707299.3 (emmamglass/ProbioticsAndWomensHealth), a genome-scale metabolic model of Adlercreutzia hattorii: 5 reactions and 11 genes.
The model file names no subsystems; reactions are grouped by the subsystem or pathway that their identifiers have in BiGG, VMH, KEGG or MetaCyc, so a group may be only a fragment of its pathway.
Gene identifiers with a prefix, such as aeq:AEQU_1118, appear to be sequence matches in KEGG and can belong to other species.

1. ATP:propanoate adenyltransferase, EC 6.2.1.1, 6.2.1.17
   Propionate + ATP → Propionyladenylate + PPi  (cytosol)
   Genes: aeq:AEQU_1118 or aeq:AEQU_1111 or rch:RUM_09930

2. Propionyladenylate:Coa Propionyltransferase, EC 6.2.1.1, 6.2.1.17
   CoA + Propionyladenylate ⇌ AMP + H+ + Propionyl-CoA  (cytosol)
   Genes: aeq:AEQU_1118 or aeq:AEQU_1111 or rch:RUM_09930

3. PTAALT-RXN, EC 2.3.1.-, 2.3.1.222, 2.3.1.8
   Phosphate + Propionyl-CoA ⇌ Propionyl phosphate + CoA  (cytosol)
   Genes: aeq:AEQU_1000

4. ATP:propanoate phosphotransferase, EC 2.7.2.1, 2.7.2.15
   ATP + Propionate ⇌ ADP + Propionyl phosphate  (cytosol)
   Genes: aeq:AEQU_0260 or aeq:AEQU_0997

5. 2-oxobutanoate:ferredoxin 2-oxidoreductase (CoA-propanoylating), EC 1.2.7.1, 1.2.7.2
   2-Oxobutyrate + CoA + 2 Oxidizedferredoxin ⇌ CO2 + H+ + Propionyl-CoA + 2 Reducedferredoxin  (cytosol)
   Genes: aeq:AEQU_0769 or aeq:AEQU_0767 or aeq:AEQU_0768 or sazo:D1868_06305 or aeq:AEQU_0766

Genes: aeq:AEQU_1118, aeq:AEQU_1111, rch:RUM_09930, aeq:AEQU_1000, aeq:AEQU_0769, aeq:AEQU_0767, aeq:AEQU_0768, sazo:D1868_06305, aeq:AEQU_0766, aeq:AEQU_0260, aeq:AEQU_0997

Subsystem: Propanoate metabolism